N-glycan degradation in Botrytis tulipae

Class: Glycan metabolism. Proteins placed by automatic annotation (unreviewed entries).

Other members. Genes: BTUL_0009g00930 (A0A4Z1F772)
